Complex: Predicted complex ALKBH4-CARTPT-LRWD1-ORC2 and others
Organism: Homo sapiens
Complex Portal accession: CPX-16981

Components:
1. ORC2 (Origin recognition complex subunit 2, UniProt Q13416)
2. CARTPT (Cocaine- and amphetamine-regulated transcript protein, UniProt Q16568)
3. SARS2 (Serine--tRNA ligase, mitochondrial, UniProt Q9NP81)
4. ALKBH4 (Alpha-ketoglutarate-dependent dioxygenase alkB homolog 4, UniProt Q9NXW9)
5. ORC3 (Origin recognition complex subunit 3, UniProt Q9UBD5)
6. LRWD1 (Leucine-rich repeat and WD repeat-containing protein 1, UniProt Q9UFC0)

hu.MAP: huMAP3_12035.1
Evidence: machine learning method evidence used in automatic assertion (ECO:0008004)